Organism: Mus musculus (translated from human by orthology)
Evidence: text mining, prediction, high-throughput screens or automatic expansion of pathway diagrams; not curated as such by hand

Text-mined or predicted regulation:
- Ins1 (Insulin-1) acts on [this gene product] [REACH; PMID 12705864, 15246431]
- Ins2 (Insulin-2) acts on [this gene product] [REACH; PMID 12705864, 15246431]
- Hif1a (Hypoxia-inducible factor 1-alpha) regulates transcription of [this gene product] [HTRIdb, PAZAR, DoRothEA confidence D; PMID 19828020, 21447827]
- Transcription factors without a cited paper, each regulates transcription of [this gene product]: Cebpa, Ctcf, Esr1, Ets1, Fos, Foxa1, Gata2, Gata3, Hnf4a, Mitf, Sox2, Stat1, Tal1, Tfap2c, Tp53 [PAZAR, DoRothEA confidence D]; Elf3, Hbp1, Kmt2a [ReMap, DoRothEA confidence D]; Irf3, Nrf1, Zfp110, Zfp369 [ENCODE-proximal]; Klf3 [ARACNe-GTEx, ReMap, DoRothEA confidence C]
- Phosphorylation at Tyr306 by Ins1 [REACH; PMID 12705864, 15246431]; Ins2 [REACH; PMID 12705864, 15246431]

Target: Arhgap5
Identifier: P97393
Protein name: Rho GTPase-activating protein 5